NAD(+) biosynthesis in Darwinula stevensoni

Class: Cofactor biosynthesis. Proteins placed by automatic annotation (unreviewed entries).

Sub-pathway: NAD(+) from deamido-NAD(+) (L-Gln route)
Step 1 of 1: NAD(+) synthase (glutamine-hydrolyzing) (EC 6.3.5.1). Genes: DSTB1V02_LOCUS1507 (A0A7R8ZYD7)
  deamido-NAD(+) + L-glutamine + ATP + H2O = L-glutamate + AMP + diphosphate + NAD(+) + H(+) [RHEA:24384]

Sub-pathway: nicotinamide D-ribonucleotide from 5-phospho-alpha-D-ribose 1-diphosphate and nicotinamide
Step 1 of 1: nicotinamide phosphoribosyltransferase (EC 2.4.2.12). Genes: DSTB1V02_LOCUS635 (A0A7R8X130)
  beta-nicotinamide D-ribonucleotide + diphosphate = 5-phospho-alpha-D-ribose 1-diphosphate + nicotinamide + H(+) [RHEA:16149]

Sub-pathway: nicotinate D-ribonucleotide from nicotinate
Step 1 of 1: nicotinate phosphoribosyltransferase (EC 6.3.4.21). Genes: DSTB1V02_LOCUS3704 (A0A7R8X4C9), DSTB1V02_LOCUS9457 (A0A7R9FNJ0)
  5-phospho-alpha-D-ribose 1-diphosphate + nicotinate + ATP + H2O = nicotinate beta-D-ribonucleotide + ADP + phosphate + diphosphate [RHEA:36163]

Sub-pathway: quinolinate from L-kynurenine
Step 2 of 3: kynureninase (EC 3.7.1.3). Genes: DSTB1V02_LOCUS4939 (A0A7R9A6N6)
  L-kynurenine + H2O = anthranilate + L-alanine + H(+) [RHEA:16813]
  3-hydroxy-L-kynurenine + H2O = 3-hydroxyanthranilate + L-alanine + H(+) [RHEA:25143]
Step 3 of 3: 3-hydroxyanthranilate 3,4-dioxygenase (EC 1.13.11.6). Genes: DSTB1V02_LOCUS6576 (A0A7R8XGF9)
  3-hydroxyanthranilate + O2 = (2Z,4Z)-2-amino-3-carboxymuconate 6-semialdehyde [RHEA:17953]

Not placed at a step:
Member: glutamate-5-semialdehyde dehydrogenase (EC 1.2.1.41). Genes: DSTB1V02_LOCUS14352 (A0A7R9FTQ8)
  L-glutamate 5-semialdehyde + phosphate + NADP(+) = L-glutamyl 5-phosphate + NADPH + H(+) [RHEA:19541]
Other members. Genes: DSTB1V02_LOCUS636 (A0A7R8X6J8), DSTB1V02_LOCUS14507 (A0A7R9AIN6), DSTB1V02_LOCUS14927 (A0A7R9FU34), DSTB1V02_LOCUS15033 (A0A7R9FU69)
